Photosynthesis > photophosphorylation > chlororespiration > NADH dehydrogenase-like (NDH) complex > subcomplex A > component NdhL
Hordeum vulgare, MapMan bin assignment (PLAZA 5.0)

Identifier: 1.1.8.1.2.5
Parent bin: Photosynthesis > photophosphorylation > chlororespiration > NADH dehydrogenase-like (NDH) complex > subcomplex A

Genes assigned to this bin (1):
- Horvu_MOREX_5H01G381900
